Lysine degradation - Rickettsia tillamookensis
KEGG pathway rtl00310
Organism: Rickettsia tillamookensis (Prokaryotes > Bacteria > Alphaproteobacteria > Rickettsia)
Derived from the reference map by orthology, which does not show that the pathway is active here.
Class: Metabolism > Amino acid metabolism

[Reactions]
* 5-Oxopentanoate <=> Glutarate. 5-Oxopentanoate + NAD+ + H2O <=> Glutarate + NADH + H+ (R02401, EC 1.2.1.20). Catalysed by succinate-semialdehyde dehydrogenase / glutarate-semialdehyde dehydrogenase: gabD (H6P87_00638).
* Crotonoyl-CoA => (S)-3-Hydroxybutanoyl-CoA. (S)-3-Hydroxybutanoyl-CoA <=> Crotonoyl-CoA + H2O (R03026, EC 4.2.1.17). Catalysed by 3-hydroxyacyl-CoA dehydrogenase / enoyl-CoA hydratase / 3-hydroxybutyryl-CoA epimerase: fadN (H6P87_00866).
* (S)-3-Hydroxybutanoyl-CoA <=> Acetoacetyl-CoA. (S)-3-Hydroxybutanoyl-CoA + NAD+ <=> Acetoacetyl-CoA + NADH + H+ (R01975, EC 1.1.1.35). Catalysed by 3-hydroxyacyl-CoA dehydrogenase / enoyl-CoA hydratase / 3-hydroxybutyryl-CoA epimerase: fadN.
* Acetoacetyl-CoA => Acetyl-CoA. 2 Acetyl-CoA <=> CoA + Acetoacetyl-CoA (R00238, EC 2.3.1.9). Catalysed by acetyl-CoA C-acetyltransferase: phaA (H6P87_01169).
* [Dihydrolipoyllysine-residue succinyltransferase] S-glutaryldihydrolipoyllysine => Glutaryl-CoA. Glutaryl-CoA + Enzyme N6-(dihydrolipoyl)lysine <=> CoA + [Dihydrolipoyllysine-residue succinyltransferase] S-glutaryldihydrolipoyllysine (R02571, EC 2.3.1.61). Catalysed by 2-oxoglutarate dehydrogenase E2 component (dihydrolipoamide succinyltransferase): sucB_1 (H6P87_00239).
* Enzyme N6-(dihydrolipoyl)lysine => Enzyme N6-(lipoyl)lysine. Enzyme N6-(dihydrolipoyl)lysine + NAD+ <=> Enzyme N6-(lipoyl)lysine + NADH + H+ (R07618, EC 1.8.1.4). Catalysed by dihydrolipoyl dehydrogenase: lpd3 (H6P87_00768), lpd (H6P87_01258).
